RNA biosynthesis > RNA polymerase II-dependent transcription > transcription co-activation > SAGA complex > DUB histone deubiquitinating module > component SGF11
Anthoceros agrestis, MapMan bin assignment (PLAZA 5.0)

Identifier: 15.3.4.3.2.1
Parent bin: RNA biosynthesis > RNA polymerase II-dependent transcription > transcription co-activation > SAGA complex > DUB histone deubiquitinating module

Genes assigned to this bin (1):
- AagrBONN_evm.TU.Sc2ySwM_344.2127
